Organism: Streptomyces curacoi. Proteins placed by automatic annotation (unreviewed entries).

Sub-pathway: betaine aldehyde from choline (cytochrome c reductase route)
Step 1 of 1: choline dehydrogenase (EC 1.1.99.1). Genes: AQI70_34195 (A0A117NVQ7)
  choline + A = betaine aldehyde + AH2 [RHEA:17433]

Pathway: betaine biosynthesis via choline pathway (amine and polyamine biosynthesis) in Streptomyces curacoi.
